A KEGG organism pathway
Organism: Bison bison bison (American bison) (Eukaryotes > Animals > Mammals > Artiodactyla)
The steps and any description are KEGG's general ones. This genome's genes are matched to them by orthology.

Reaction sequence 1:
(1) Acetyl-[acyl-carrier protein] + Malonyl-[acyl-carrier protein] => Acetoacetyl-[acp]. Acetyl-[acyl-carrier protein] + Malonyl-[acyl-carrier protein] <=> Acetoacetyl-[acp] + CO2 + Acyl-carrier protein (R04355, EC 2.3.1.179, 2.3.1.85). Catalysed by fatty acid synthase, animal type: FASN (105000597); 3-oxoacyl-[acyl-carrier-protein] synthase II: OXSM (104993242).
(2) Acetoacetyl-[acp] <=> (3R)-3-Hydroxybutanoyl-[acyl-carrier protein]. (3R)-3-Hydroxybutanoyl-[acyl-carrier protein] + NADP+ <=> Acetoacetyl-[acp] + NADPH + H+ (R04533, EC 2.3.1.85, 1.1.1.-). Catalysed by fatty acid synthase, animal type: FASN; carbonyl reductase 4 / 3-oxoacyl-[acyl-carrier protein] reductase beta subunit: CBR4 (104997851).
(3) (3R)-3-Hydroxybutanoyl-[acyl-carrier protein] <=> But-2-enoyl-[acyl-carrier protein]. (3R)-3-Hydroxybutanoyl-[acyl-carrier protein] <=> But-2-enoyl-[acyl-carrier protein] + H2O (R04428, EC 2.3.1.85). Catalysed by fatty acid synthase, animal type: FASN.
(4) But-2-enoyl-[acyl-carrier protein] <=> Butyryl-[acp]. Butyryl-[acp] + NADP+ <=> But-2-enoyl-[acyl-carrier protein] + NADPH + H+ (R04430, EC 2.3.1.85, 1.3.1.-). Catalysed by fatty acid synthase, animal type: FASN; mitochondrial enoyl-[acyl-carrier protein] reductase / trans-2-enoyl-CoA reductase: MECR (104981208).
(5) Butyryl-[acp] + Malonyl-[acyl-carrier protein] => 3-Oxohexanoyl-[acp]. Butyryl-[acp] + Malonyl-[acyl-carrier protein] <=> 3-Oxohexanoyl-[acp] + CO2 + Acyl-carrier protein (R04952, EC 2.3.1.179, 2.3.1.85). Catalysed by fatty acid synthase, animal type: FASN; 3-oxoacyl-[acyl-carrier-protein] synthase II: OXSM.
(6) 3-Oxohexanoyl-[acp] <=> (3R)-3-Hydroxyhexanoyl-[acyl-carrier protein]. (3R)-3-Hydroxyhexanoyl-[acyl-carrier protein] + NADP+ <=> 3-Oxohexanoyl-[acp] + NADPH + H+ (R04953, EC 2.3.1.85, 1.1.1.-). Catalysed by fatty acid synthase, animal type: FASN; carbonyl reductase 4 / 3-oxoacyl-[acyl-carrier protein] reductase beta subunit: CBR4.
(7) (3R)-3-Hydroxyhexanoyl-[acyl-carrier protein] <=> trans-Hex-2-enoyl-[acp]. (3R)-3-Hydroxyhexanoyl-[acyl-carrier protein] <=> trans-Hex-2-enoyl-[acp] + H2O (R04954, EC 2.3.1.85). Catalysed by fatty acid synthase, animal type: FASN.
(8) trans-Hex-2-enoyl-[acp] <=> Hexanoyl-[acp]. Hexanoyl-[acp] + NADP+ <=> trans-Hex-2-enoyl-[acp] + NADPH + H+ (R04956, EC 2.3.1.85, 1.3.1.-). Catalysed by fatty acid synthase, animal type: FASN; mitochondrial enoyl-[acyl-carrier protein] reductase / trans-2-enoyl-CoA reductase: MECR.
(9) Hexanoyl-[acp] + Malonyl-[acyl-carrier protein] => 3-Oxooctanoyl-[acp]. Hexanoyl-[acp] + Malonyl-[acyl-carrier protein] <=> 3-Oxooctanoyl-[acp] + CO2 + Acyl-carrier protein (R04957, EC 2.3.1.179, 2.3.1.85). Catalysed by fatty acid synthase, animal type: FASN; 3-oxoacyl-[acyl-carrier-protein] synthase II: OXSM.
(10) 3-Oxooctanoyl-[acp] <=> (3R)-3-Hydroxyoctanoyl-[acyl-carrier protein]. (3R)-3-Hydroxyoctanoyl-[acyl-carrier protein] + NADP+ <=> 3-Oxooctanoyl-[acp] + NADPH + H+ (R04536, EC 2.3.1.85, 1.1.1.-). Catalysed by fatty acid synthase, animal type: FASN; carbonyl reductase 4 / 3-oxoacyl-[acyl-carrier protein] reductase beta subunit: CBR4.
(11) (3R)-3-Hydroxyoctanoyl-[acyl-carrier protein] <=> trans-Oct-2-enoyl-[acp]. (3R)-3-Hydroxyoctanoyl-[acyl-carrier protein] <=> trans-Oct-2-enoyl-[acp] + H2O (R04537, EC 2.3.1.85). Catalysed by fatty acid synthase, animal type: FASN.
(12) trans-Oct-2-enoyl-[acp] <=> Octanoyl-[acp]. Octanoyl-[acp] + NADP+ <=> trans-Oct-2-enoyl-[acp] + NADPH + H+ (R04959, EC 2.3.1.85, 1.3.1.-). Catalysed by fatty acid synthase, animal type: FASN; mitochondrial enoyl-[acyl-carrier protein] reductase / trans-2-enoyl-CoA reductase: MECR.
(13) Octanoyl-[acp] + Malonyl-[acyl-carrier protein] => 3-Oxodecanoyl-[acp]. Octanoyl-[acp] + Malonyl-[acyl-carrier protein] <=> 3-Oxodecanoyl-[acp] + CO2 + Acyl-carrier protein (R04960, EC 2.3.1.179, 2.3.1.85). Catalysed by fatty acid synthase, animal type: FASN; 3-oxoacyl-[acyl-carrier-protein] synthase II: OXSM.
(14) 3-Oxodecanoyl-[acp] <=> (3R)-3-Hydroxydecanoyl-[acyl-carrier protein]. (3R)-3-Hydroxydecanoyl-[acyl-carrier protein] + NADP+ <=> 3-Oxodecanoyl-[acp] + NADPH (R04534, EC 2.3.1.85, 1.1.1.-). Catalysed by fatty acid synthase, animal type: FASN; carbonyl reductase 4 / 3-oxoacyl-[acyl-carrier protein] reductase beta subunit: CBR4.
(15) (3R)-3-Hydroxydecanoyl-[acyl-carrier protein] <=> trans-Dec-2-enoyl-[acp]. (3R)-3-Hydroxydecanoyl-[acyl-carrier protein] <=> trans-Dec-2-enoyl-[acp] + H2O (R04535, EC 2.3.1.85). Catalysed by fatty acid synthase, animal type: FASN.
(16) trans-Dec-2-enoyl-[acp] <=> Decanoyl-[acp]. Decanoyl-[acp] + NADP+ <=> trans-Dec-2-enoyl-[acp] + NADPH + H+ (R04962, EC 2.3.1.85, 1.3.1.-). Catalysed by fatty acid synthase, animal type: FASN; mitochondrial enoyl-[acyl-carrier protein] reductase / trans-2-enoyl-CoA reductase: MECR.
(17) Decanoyl-[acp] + Malonyl-[acyl-carrier protein] => 3-Oxododecanoyl-[acp]. Decanoyl-[acp] + Malonyl-[acyl-carrier protein] <=> 3-Oxododecanoyl-[acp] + CO2 + Acyl-carrier protein (R04963, EC 2.3.1.179, 2.3.1.85). Catalysed by fatty acid synthase, animal type: FASN; 3-oxoacyl-[acyl-carrier-protein] synthase II: OXSM.
(18) 3-Oxododecanoyl-[acp] <=> (3R)-3-Hydroxydodecanoyl-[acyl-carrier protein]. (3R)-3-Hydroxydodecanoyl-[acyl-carrier protein] + NADP+ <=> 3-Oxododecanoyl-[acp] + NADPH + H+ (R04964, EC 2.3.1.85, 1.1.1.-). Catalysed by fatty acid synthase, animal type: FASN; carbonyl reductase 4 / 3-oxoacyl-[acyl-carrier protein] reductase beta subunit: CBR4.
(19) (3R)-3-Hydroxydodecanoyl-[acyl-carrier protein] <=> trans-Dodec-2-enoyl-[acp]. (3R)-3-Hydroxydodecanoyl-[acyl-carrier protein] <=> trans-Dodec-2-enoyl-[acp] + H2O (R04965, EC 2.3.1.85). Catalysed by fatty acid synthase, animal type: FASN.
(20) trans-Dodec-2-enoyl-[acp] <=> Dodecanoyl-[acyl-carrier protein]. Dodecanoyl-[acyl-carrier protein] + NADP+ <=> trans-Dodec-2-enoyl-[acp] + NADPH + H+ (R04725, EC 2.3.1.85, 1.3.1.-). Catalysed by fatty acid synthase, animal type: FASN; mitochondrial enoyl-[acyl-carrier protein] reductase / trans-2-enoyl-CoA reductase: MECR.
(21) Dodecanoyl-[acyl-carrier protein] + Malonyl-[acyl-carrier protein] => 3-Oxotetradecanoyl-[acp]. Dodecanoyl-[acyl-carrier protein] + Malonyl-[acyl-carrier protein] <=> 3-Oxotetradecanoyl-[acp] + CO2 + Acyl-carrier protein (R04726, EC 2.3.1.179, 2.3.1.85). Catalysed by fatty acid synthase, animal type: FASN; 3-oxoacyl-[acyl-carrier-protein] synthase II: OXSM.
(22) 3-Oxotetradecanoyl-[acp] <=> (3R)-3-Hydroxytetradecanoyl-[acyl-carrier protein]. (3R)-3-Hydroxytetradecanoyl-[acyl-carrier protein] + NADP+ <=> 3-Oxotetradecanoyl-[acp] + NADPH + H+ (R04566, EC 2.3.1.85, 1.1.1.-). Catalysed by fatty acid synthase, animal type: FASN; carbonyl reductase 4 / 3-oxoacyl-[acyl-carrier protein] reductase beta subunit: CBR4.
(23) (3R)-3-Hydroxytetradecanoyl-[acyl-carrier protein] <=> trans-Tetradec-2-enoyl-[acp]. (3R)-3-Hydroxytetradecanoyl-[acyl-carrier protein] <=> trans-Tetradec-2-enoyl-[acp] + H2O (R04568, EC 2.3.1.85). Catalysed by fatty acid synthase, animal type: FASN.
(24) trans-Tetradec-2-enoyl-[acp] <=> Tetradecanoyl-[acp]. Tetradecanoyl-[acp] + NADP+ <=> trans-Tetradec-2-enoyl-[acp] + NADPH + H+ (R04967, EC 2.3.1.85, 1.3.1.-). Catalysed by fatty acid synthase, animal type: FASN; mitochondrial enoyl-[acyl-carrier protein] reductase / trans-2-enoyl-CoA reductase: MECR.
(25) Tetradecanoyl-[acp] + Malonyl-[acyl-carrier protein] => 3-Oxohexadecanoyl-[acp]. Tetradecanoyl-[acp] + Malonyl-[acyl-carrier protein] <=> 3-Oxohexadecanoyl-[acp] + CO2 + Acyl-carrier protein (R04968, EC 2.3.1.179, 2.3.1.85). Catalysed by fatty acid synthase, animal type: FASN; 3-oxoacyl-[acyl-carrier-protein] synthase II: OXSM.
(26) 3-Oxohexadecanoyl-[acp] <=> (3R)-3-Hydroxypalmitoyl-[acyl-carrier protein]. (3R)-3-Hydroxypalmitoyl-[acyl-carrier protein] + NADP+ <=> 3-Oxohexadecanoyl-[acp] + NADPH + H+ (R04543, EC 2.3.1.85, 1.1.1.-). Catalysed by fatty acid synthase, animal type: FASN; carbonyl reductase 4 / 3-oxoacyl-[acyl-carrier protein] reductase beta subunit: CBR4.
(27) (3R)-3-Hydroxypalmitoyl-[acyl-carrier protein] <=> trans-Hexadec-2-enoyl-[acp]. (3R)-3-Hydroxypalmitoyl-[acyl-carrier protein] <=> trans-Hexadec-2-enoyl-[acp] + H2O (R04544, EC 2.3.1.85). Catalysed by fatty acid synthase, animal type: FASN.
(28) trans-Hexadec-2-enoyl-[acp] <=> Hexadecanoyl-[acp]. Hexadecanoyl-[acp] + NADP+ <=> trans-Hexadec-2-enoyl-[acp] + NADPH + H+ (R04970, EC 2.3.1.85, 1.3.1.-). Catalysed by fatty acid synthase, animal type: FASN; mitochondrial enoyl-[acyl-carrier protein] reductase / trans-2-enoyl-CoA reductase: MECR.

Reaction sequence 2:
(1) Acetyl-CoA <=> Malonyl-CoA. ATP + Acetyl-CoA + HCO3- <=> ADP + Orthophosphate + Malonyl-CoA (R00742, EC 6.4.1.2). Catalysed by acetyl-CoA carboxylase / biotin carboxylase 2: ACACB (104980082); acetyl-CoA carboxylase / biotin carboxylase 1: ACACA (105004048).
(2) Malonyl-CoA => Malonyl-[acyl-carrier protein]. Malonyl-CoA + Acyl-carrier protein <=> CoA + Malonyl-[acyl-carrier protein] (R01626, EC 2.3.1.39, 2.3.1.85). Catalysed by [acyl-carrier-protein] S-malonyltransferase: MCAT (104991272); fatty acid synthase, animal type: FASN.
(3) From the substrate of step 1: Acetyl-CoA => Acetyl-[acyl-carrier protein]. Acetyl-CoA + Acyl-carrier protein <=> CoA + Acetyl-[acyl-carrier protein] (R01624, EC 2.3.1.85). Catalysed by fatty acid synthase, animal type: FASN.
(4) Acetyl-[acyl-carrier protein] + Malonyl-[acyl-carrier protein] => Acetoacetyl-[acp]. Reaction R04355 (FASN, OXSM), as in step 1 of reaction sequence 1.

Further reactions:
Hexadecanoic acid => Palmitoyl-CoA. ATP + Hexadecanoic acid + CoA <=> AMP + Palmitoyl-CoA + Diphosphate (R01280, EC 6.2.1.3). Catalysed by long-chain-fatty-acid---CoA ligase: ACSL1 (104985543), ACSL3 (104986469), 104997847, ACSL5 (105002613), ACSL6 (105005550); long-chain-fatty-acid---CoA ligase: ACSBG2 (104979912), ACSBG1 (104990941).
Acyl-[acyl-carrier protein] + Malonyl-[acyl-carrier protein] => 3-Oxoacyl-[acyl-carrier protein]. Acyl-[acyl-carrier protein] + Malonyl-[acyl-carrier protein] <=> 3-Oxoacyl-[acyl-carrier protein] + CO2 + Acyl-carrier protein (R02768, EC 2.3.1.179). Catalysed by 3-oxoacyl-[acyl-carrier-protein] synthase II: OXSM.
3-Oxoacyl-[acyl-carrier protein] <=> (3R)-3-Hydroxyacyl-[acyl-carrier protein]. (3R)-3-Hydroxyacyl-[acyl-carrier protein] + NADP+ <=> 3-Oxoacyl-[acyl-carrier protein] + NADPH + H+ (R02767, EC 1.1.1.-). Catalysed by carbonyl reductase 4 / 3-oxoacyl-[acyl-carrier protein] reductase beta subunit: CBR4.
trans-2,3-Dehydroacyl-[acyl-carrier protein] <=> Acyl-[acyl-carrier protein]. Acyl-[acyl-carrier protein] + NADP+ <=> trans-2,3-Dehydroacyl-[acyl-carrier protein] + NADPH + H+ (R01404, EC 1.3.1.-). Catalysed by fatty acid synthase, animal type: FASN; mitochondrial enoyl-[acyl-carrier protein] reductase / trans-2-enoyl-CoA reductase: MECR.
Hexadecanoyl-[acp] + Malonyl-[acyl-carrier protein] => 3-Oxostearoyl-[acp]. Hexadecanoyl-[acp] + Malonyl-[acyl-carrier protein] <=> 3-Oxostearoyl-[acp] + Acyl-carrier protein + CO2 (R07762, EC 2.3.1.179). Catalysed by 3-oxoacyl-[acyl-carrier-protein] synthase II: OXSM.
Octanoyl-[acp] => Octanoic acid. Octanoyl-[acp] + H2O <=> Acyl-carrier protein + Octanoic acid (R08157, EC 3.1.2.21). Catalysed by medium-chain acyl-[acyl-carrier-protein] hydrolase: OLAH (105003035).
Decanoyl-[acp] => Decanoic acid. Decanoyl-[acp] + H2O <=> Acyl-carrier protein + Decanoic acid (R08158, EC 3.1.2.21). Catalysed by medium-chain acyl-[acyl-carrier-protein] hydrolase: OLAH.
Dodecanoyl-[acyl-carrier protein] => Dodecanoic acid. Dodecanoyl-[acyl-carrier protein] + H2O <=> Acyl-carrier protein + Dodecanoic acid (R04014, EC 3.1.2.21). Catalysed by medium-chain acyl-[acyl-carrier-protein] hydrolase: OLAH.
Tetradecanoyl-[acp] => Tetradecanoic acid. Tetradecanoyl-[acp] + H2O <=> Acyl-carrier protein + Tetradecanoic acid (R08159, EC 3.1.2.14). Catalysed by fatty acid synthase, animal type: FASN.
Hexadecanoyl-[acp] => Hexadecanoic acid. Hexadecanoyl-[acp] + H2O <=> Acyl-carrier protein + Hexadecanoic acid (R01706, EC 2.3.1.85). Catalysed by fatty acid synthase, animal type: FASN.
Malonyl-CoA + Acetyl-CoA => Long-chain fatty acid. Acetyl-CoA + n Malonyl-CoA + 2n NADPH + 2n H+ <=> Long-chain fatty acid + n CO2 + 2n NADP+ + (n+1) CoA + n H2O (R05188, EC 2.3.1.85). Catalysed by fatty acid synthase, animal type: FASN.
Long-chain fatty acid => Long-chain acyl-CoA. ATP + Long-chain fatty acid + CoA <=> AMP + Diphosphate + Long-chain acyl-CoA (R00390, EC 6.2.1.3). Catalysed by long-chain-fatty-acid---CoA ligase: ACSL1, ACSL3, 104997847, ACSL5, ACSL6; long-chain-fatty-acid---CoA ligase: ACSBG2, ACSBG1.
Malonate => Malonyl-CoA. ATP + Malonate + CoA <=> AMP + Diphosphate + Malonyl-CoA (R12300, EC 6.2.1.76, 6.2.1.-). Catalysed by malonyl-CoA/methylmalonyl-CoA synthetase: ACSF3 (104991466).
Long-chain acyl-[acyl-carrier protein] => Long-chain fatty acid. Long-chain acyl-[acyl-carrier protein] + H2O <=> Acyl-carrier protein + Long-chain fatty acid (R12329, EC 3.1.2.21). Catalysed by medium-chain acyl-[acyl-carrier-protein] hydrolase: OLAH.

Other genes on the map:
HSD17B8 (104994894): estradiol 17-beta-dehydrogenase 8 isoform X1 [K13370; EC 1.1.1.62, 1.1.1.239]

The pathway described above: Fatty acid biosynthesis - Bison bison bison (American bison)
KEGG pathway bbis00061
Class: Metabolism > Lipid metabolism

Modules complete in this genome:
beta-Oxidation, acyl-CoA synthesis (M00086)
Fatty acid biosynthesis, initiation (M00082)
Fatty acid biosynthesis, elongation (M00083)
